L-kynurenine degradation in Marinicauda algicola

Class: Amino-acid degradation. Proteins placed by automatic annotation (unreviewed entries).

Sub-pathway: L-alanine and anthranilate from L-kynurenine
Step 1 of 1: kynureninase (EC 3.7.1.3). Genes: E5163_04750 (A0A4S2H542)
  3-hydroxy-L-kynurenine + H2O = 3-hydroxyanthranilate + L-alanine + H(+) [RHEA:25143]
  L-kynurenine + H2O = anthranilate + L-alanine + H(+) [RHEA:16813]
